D-ribose degradation in Catharus ustulatus

Class: Carbohydrate metabolism. Proteins placed by automatic annotation (unreviewed entries).

Sub-pathway: D-ribose 5-phosphate from beta-D-ribopyranose
Step 2 of 2: ribokinase (EC 2.7.1.15). Genes: RBKS (A0A8C3TMJ6)
  D-ribose + ATP = D-ribose 5-phosphate + ADP + H(+) [RHEA:13697]
